CRISPR-Cas system in Skermanella pratensis W17

Genome GCF_008843145.1 (Alphaproteobacteria); 6 of 46 orthologous groups present.

- Cas3, CRISPR-Cas type I system-associated endonuclease/helicase Cas3 (COG1203): DPR14_RS08055 (WP_192499350.1, 720 aa)
- Cas2, CRISPR/Cas system-associated endoribonuclease Cas2 (COG1343): DPR14_RS08040 (WP_158044679.1, 96 aa)
- Cas4, CRISPR/Cas system-associated exonuclease Cas4, RecB family (COG1468): DPR14_RS08050 (WP_158044680.1, 207 aa)
- Cas5, CRISPR/Cas system-associated protein Cas5, RAMP superfamily (COG1688): DPR14_RS08070 (WP_158044684.1, 211 aa)
- Csa3, CRISPR-associated protein Csa3, CARF domain (COG3415): DPR14_RS06585 (WP_158048017.1, 355 aa), DPR14_RS09175 (WP_158044865.1, 355 aa)
- Cas7, CRISPR-Cas system type I effector complex subunit Cas7,  RAMP superfamily (COG3649): DPR14_RS08060 (WP_158044682.1, 303 aa)
Not found in this genome: Csm5 (COG1332), Cmr4 (COG1336), Csm3 (COG1337), Cas10 (COG1353), Cmr1 (COG1367), Csm2 (COG1421), Csx1 (COG1517), Cas1 (COG1518), Csm4 (COG1567), Cas6 (COG1583), Cmr6 (COG1604), Cmr3 (COG1769), Cas7 (COG1857), Cas3 (COG2254), Cmr5 (COG3337), Cas9 (COG3513), Csm6 (COG4006), Cas4 (COG4343), Cas6a (COG5551), Cas10d (COG5930), Cas12a (COG5931), Cas3f (COG5932), Cas5f (COG5933), Cas6e (COG5934), Cas6f (COG5935), Cas7f (COG5936), Cas8a4 (COG5937), Cas8b1 (COG5938), Cas8b2 (COG5939), Cas8b3 (COG5940), Cas8c (COG5941), Cas8e (COG5942), Cas8f (COG5943), Cas8g1 (COG5944), Csb1gr7 (COG5945), Csb5gr5 (COG5946), Csc1gr5 (COG5947), Csc2gr7 (COG5948), Cse2gr11 (COG5949), Csx10gr5 (COG5950)
